Pathway: Folate transport and metabolism - Paraburkholderia sabiae
KEGG pathway psaa04981
Organism: Paraburkholderia sabiae (Prokaryotes > Bacteria > Betaproteobacteria > Paraburkholderia)
Projected from a reference pathway through KEGG orthologs, so not all of it need apply to this organism.
Class: Organismal Systems > Digestive system

## Genes
- QEN71_28635: 5-formyltetrahydrofolate cyclo-ligase [K01934; EC 6.3.3.2]
- QEN71_04275: dihydrofolate reductase [K00287; EC 1.5.1.3]
- QEN71_08310: serine hydroxymethyltransferase [K00600; EC 2.1.2.1]
- glyA (QEN71_11055): serine hydroxymethyltransferase [K00600; EC 2.1.2.1]
- glyA (QEN71_26230): serine hydroxymethyltransferase [K00600; EC 2.1.2.1]
- glyA (QEN71_33595): serine hydroxymethyltransferase [K00600; EC 2.1.2.1]
- glyA (QEN71_34005): serine hydroxymethyltransferase [K00600; EC 2.1.2.1]
- glyA (QEN71_34310): serine hydroxymethyltransferase [K00600; EC 2.1.2.1]
- glyA (QEN71_35510): serine hydroxymethyltransferase [K00600; EC 2.1.2.1]
- QEN71_00815: thymidylate synthase [K00560; EC 2.1.1.45]
- QEN71_04325: thymidylate synthase [K00560; EC 2.1.1.45]
- metH (QEN71_01190): methionine synthase [K00548; EC 2.1.1.13]
- QEN71_01195: homocysteine S-methyltransferase family protein [K00548; EC 2.1.1.13]
